A KEGG organism pathway
Organism: Corynebacterium matruchotii (Prokaryotes > Bacteria > Actinomycetota > Corynebacterium)
The steps and any description are KEGG's general ones. This genome's genes are matched to them by orthology.
Only part of this genome's gene assignments is listed here.

Genes
  HBA49_09300: DNA-directed RNA polymerase subunit alpha [K03040; EC 2.7.7.6]
  HBA49_08625: DNA-directed RNA polymerase subunit beta [K03043; EC 2.7.7.6]
  HBA49_08630: DNA-directed RNA polymerase subunit beta' [K03046; EC 2.7.7.6]
  HBA49_00725: DNA-directed RNA polymerase subunit omega [K03060; EC 2.7.7.6]

The pathway described above: RNA polymerase - Corynebacterium matruchotii
KEGG pathway cmat03020
Class: Genetic Information Processing > Transcription
